AGORA2 Actinomyces odontolyticus ATCC 17982: Terpenoid backbone biosynthesis
Organism: Actinomyces odontolyticus ATCC 17982
11 reactions and 9 genes.

- Glyceraldehyde 3-phosphate + H+ + Pyruvate → CO2 + 1-deoxy-D-xylulose 5-phosphate in the cytosol. 1-deoxy-D-xylulose 5-phosphate synthase (EC 4.1.3.37), encoded by 411466.7.1313.peg. MetaNetX MNXR55306.
- 1-deoxy-D-xylulose 5-phosphate + H+ + NADPH ⇌ 2-C-methyl-D-erythritol 4-phosphate + NADP+ in the cytosol. 1-deoxy-D-xylulose reductoisomerase, reversible (EC 1.1.1.267), encoded by 411466.7.peg.1526. MetaNetX MNXR1818.
- 2-C-methyl-D-erythritol 4-phosphate + CTP + H+ → 4-(cytidine 5-diphospho)-2-C-methyl-D-erythritol + Diphosphate in the cytosol. 2-C-methyl-D-erythritol 4-phosphate cytidylyltransferase (EC 2.7.7.60), encoded by 411466.7.peg.890. MetaNetX MNXR69431.
- 4-(cytidine 5-diphospho)-2-C-methyl-D-erythritol + ATP → 2-phospho-4-(cytidine 5-diphospho)-2-C-methyl-D-erythritol + ADP + H+ in the cytosol. 4-(cytidine 5-diphospho)-2-C-methyl-D-erythritol kinase (EC 2.7.1.148), encoded by 411466.7.peg.1943. MetaNetX MNXR1102.
- 2-phospho-4-(cytidine 5-diphospho)-2-C-methyl-D-erythritol → 2-C-methyl-D-erythritol 2,4-cyclodiphosphate + CMP in the cytosol. 2-C-methyl-D-erythritol 2,4-cyclodiphosphate synthase (EC 4.6.1.12), encoded by 411466.7.peg.896. MetaNetX MNXR3474.
- 2-C-methyl-D-erythritol 2,4-cyclodiphosphate + NADH → 1-hydroxy-2-methyl-2-(E)-butenyl 4-diphosphate + H2O + NAD+ in the cytosol. 2C-methyl-D-erythritol 2,4 cyclodiphosphate dehydratase (EC 1.17.7.1), encoded by 411466.7.peg.1524. MetaNetX MNXR55700.
- 1-hydroxy-2-methyl-2-(E)-butenyl 4-diphosphate + H+ + NADH → Dimethylallyl diphosphate + H2O + NAD+ in the cytosol. 1-hydroxy-2-methyl-2-(E)-butenyl 4-diphosphate reductase (dmpp) (EC 1.17.1.2), encoded by 411466.7.peg.156. MetaNetX MNXR68731.
- 1-hydroxy-2-methyl-2-(E)-butenyl 4-diphosphate + H+ + NADPH ⇌ Dimethylallyl diphosphate + H2O + NADP+ in the cytosol. 4-hydroxy-3-methylbut-2-enyl diphosphate reductase (NADP), reversible (EC 1.17.1.2), encoded by 411466.7.peg.156. MetaNetX MNXR71767.
- 1-hydroxy-2-methyl-2-(E)-butenyl 4-diphosphate + H+ + NADH → H2O + Isopentenyl diphosphate + NAD+ in the cytosol. 1-hydroxy-2-methyl-2-(E)-butenyl 4-diphosphate reductase (ipdp) (EC 1.17.1.2), encoded by 411466.7.peg.156. MetaNetX MNXR55660.
- 7 Isopentenyl diphosphate + trans,trans,cis-Geranylgeranyl diphosphate → 7 Diphosphate + Undecaprenyl diphosphate in the cytosol. di-trans,poly-cis-Decaprenyl-diphosphate:isopentenyl-diphosphate (EC 2.5.1.31), encoded by 411466.7.peg.160 or 411466.7.peg.1785. MetaNetX MNXR79788.
- 1-hydroxy-2-methyl-2-(E)-butenyl 4-diphosphate + H+ + NADPH → H2O + Isopentenyl diphosphate + NADP+ in the cytosol. isopentenyl-diphosphateNAD(P)+ oxidoreductase (EC 1.17.1.2), encoded by 411466.7.peg.156. MetaNetX MNXR57060.